Chondroitin sulfate biosynthesis in Ramazzottius varieornatus

Class: Glycan metabolism. Proteins placed by automatic annotation (unreviewed entries).

Member: protein xylosyltransferase (EC 2.4.2.26). Genes: RvY_11361-1 (RvY_11361, A0A1D1VLB2)
  L-seryl-[protein] + UDP-alpha-D-xylose = 3-O-(beta-D-xylosyl)-L-seryl-[protein] + UDP + H(+) [RHEA:50192]
